Cell cycle organisation > DNA replication > telomere replication > telomere integrity maintenance complex
Cucumis sativus L., MapMan bin assignment (PLAZA 5.0)

Identifier: 13.2.5.2
Parent bin: Cell cycle organisation > DNA replication > telomere replication
Child terms with annotated genes: Cell cycle organisation > DNA replication > telomere replication > telomere integrity maintenance complex > component STN1 (1); Cell cycle organisation > DNA replication > telomere replication > telomere integrity maintenance complex > component TEN1 (1); Cell cycle organisation > DNA replication > telomere replication > telomere integrity maintenance complex > component CTC1 (1)

Cell cycle organisation > DNA replication > telomere replication > telomere integrity maintenance complex > component STN1 (1):
- CsaV3_2G013600

Cell cycle organisation > DNA replication > telomere replication > telomere integrity maintenance complex > component TEN1 (1):
CsaV3_2G006800

Cell cycle organisation > DNA replication > telomere replication > telomere integrity maintenance complex > component CTC1 (1):
CsaV3_4G034020
